Dlec1
Organism: Rattus norvegicus (translated from human by orthology)
Evidence: text mining, prediction, high-throughput screens or automatic expansion of pathway diagrams; not curated as such by hand
Identifier: D3ZAF3

Text-mined or predicted regulation:
1. Transcription factors without a cited paper, each regulates transcription of Dlec1: A0A8I5ZMQ8, A6HC66, Egr1, Esr1, Ets1, Fos, Foxa1, Hnf4a [PAZAR, DoRothEA confidence D]; Mbd2 [ReMap, DoRothEA confidence D]; Prdm14 [HOCOMOCO, PAZAR, DoRothEA confidence C]